A KEGG organism pathway
Organism: Streptomyces ferrugineus (Prokaryotes > Bacteria > Actinomycetota > Streptomyces)
The steps and any description are KEGG's general ones. This genome's genes are matched to them by orthology.
Only part of this genome's gene assignments is listed here.

## Genes
  ligA (IM697_35820): NAD-dependent DNA ligase LigA [K01972; EC 6.5.1.2]
  dnaB (IM697_01280): replicative DNA helicase [K02314; EC 5.6.2.3]
  IM697_09100: DNA primase [K02316; EC 2.7.7.101]
  polA (IM697_11980): DNA polymerase I [K02335; EC 2.7.7.7]
  dnaE (IM697_11580): DNA polymerase III subunit alpha [K02337; EC 2.7.7.7]
  dnaN (IM697_01115): DNA polymerase III subunit beta [K02338; EC 2.7.7.7]
  holA (IM697_08385): DNA polymerase III subunit delta [K02340; EC 2.7.7.7]
  IM697_42705: DNA polymerase III subunit delta' [K02341; EC 2.7.7.7]
  IM697_07665: TerD family protein [K02342; EC 2.7.7.7]
  IM697_13190: DEDDh family exonuclease [K02342; EC 2.7.7.7]
  IM697_15000: 3'-5' exonuclease [K02342; EC 2.7.7.7]
  IM697_18275: 3'-5' exonuclease [K02342; EC 2.7.7.7]
  IM697_32545: 3'-5' exonuclease [K02342; EC 2.7.7.7]
  IM697_02220: DNA polymerase III subunit gamma and tau [K02343; EC 2.7.7.7]
  IM697_25765: ribonuclease HI [K03469; EC 3.1.26.4]
  IM697_34065: ribonuclease HII [K03470; EC 3.1.26.4]
  IM697_10180: bifunctional RNase H/acid phosphatase [K22316; EC 3.1.26.4, 3.1.3.73]

Name of this pathway: DNA replication - Streptomyces ferrugineus
KEGG pathway sfeu03030
Class: Genetic Information Processing > Replication and repair

A complex network of interacting proteins and enzymes is required for DNA replication. Generally, DNA replication follows a multistep enzymatic pathway. At the DNA replication fork, a DNA helicase (DnaB or MCM complex) precedes the DNA synthetic machinery and unwinds the duplex parental DNA in cooperation with the SSB or RPA. On the leading strand, replication occurs continuously in a 5 to 3 direction, whereas on the lagging strand, DNA replication occurs discontinuously by synthesis and joining of short Okazaki fragments. In prokaryotes, the leading strand replication apparatus consists of a DNA polymerase (pol III core), a sliding clamp (beta), and a clamp loader (gamma delta complex). The DNA primase (DnaG) is needed to form RNA primers. Normally, during replication of the lagging-strand DNA template, an RNA primer is removed either by an RNase H or by the 5 to 3 exonuclease activity of DNA pol I, and the DNA ligase joins the Okazaki fragments. In eukaryotes, three DNA polymerases (alpha, delta, and epsilon) have been identified. DNA primase forms a permanent complex with DNA polymerase alpha. PCNA and RFC function as a clamp and a clamp loader. FEN 1 and RNase H1 remove the RNA from the Okazaki fragments and DNA ligase I joins the DNA.
